Organism: Aspergillus parasiticus. Proteins placed by automatic annotation (unreviewed entries).

Member: UDP-N-acetylglucosamine--dolichyl-phosphate N-acetylglucosaminephosphotransferase (EC 2.7.8.15). Genes: BDV34DRAFT_187499 (A0A5N6DXK4)
  a di-trans,poly-cis-dolichyl phosphate + UDP-N-acetyl-alpha-D-glucosamine = an N-acetyl-alpha-D-glucosaminyl-diphospho-di-trans,poly-cis-dolichol + UMP [RHEA:13289]
Member: dolichyldiphosphatase (EC 3.6.1.43). Genes: BDV34DRAFT_5871 (A0A5N6DWW3)
  a di-trans,poly-cis-dolichyl diphosphate + H2O = a di-trans,poly-cis-dolichyl phosphate + phosphate + H(+) [RHEA:14385]
Member: dolichyl-phosphate-mannose--protein mannosyltransferase (EC 2.4.1.109). Genes: BDV34DRAFT_51449 (A0A5N6D1A3)
  a di-trans,poly-cis-dolichyl beta-D-mannosyl phosphate + L-seryl-[protein] = 3-O-(alpha-D-mannosyl)-L-seryl-[protein] + a di-trans,poly-cis-dolichyl phosphate + H(+) [RHEA:17377]
  a di-trans,poly-cis-dolichyl beta-D-mannosyl phosphate + L-threonyl-[protein] = 3-O-(alpha-D-mannosyl)-L-threonyl-[protein] + a di-trans,poly-cis-dolichyl phosphate + H(+) [RHEA:53396]
Member: dolichyl-phosphate beta-D-mannosyltransferase (EC 2.4.1.83). Genes: BDV34DRAFT_224994 (A0A5N6DLC9)
  a di-trans,poly-cis-dolichyl phosphate + GDP-alpha-D-mannose = a di-trans,poly-cis-dolichyl beta-D-mannosyl phosphate + GDP [RHEA:21184]
Member: dolichyl-diphosphooligosaccharide--protein glycotransferase (EC 2.4.99.18). Genes: BDV34DRAFT_191760 (A0A5N6DQP3)
  a di-trans,poly-cis-dolichyl diphosphooligosaccharide + L-asparaginyl-[protein] = N(4)-(oligosaccharide-(1->4)-N-acetyl-beta-D-glucosaminyl-(1->4)-N-acetyl-beta-D-glucosaminyl)-L-asparaginyl-[protein] + a di-trans,poly-cis-dolichyl diphosphate + H(+) [RHEA:22980]
Member: GDP-Man:Man1GlcNAc2-PP-dolichol alpha-1,3-mannosyltransferase (EC 2.4.1.132); GDP-Man:Man2GlcNAc2-PP-dolichol alpha-1,6-mannosyltransferase (EC 2.4.1.257). Genes: BDV34DRAFT_22068 (A0A5N6D558)
  a beta-D-Man-(1->4)-beta-D-GlcNAc-(1->4)-alpha-D-GlcNAc-diphospho-di-trans,poly-cis-dolichol + GDP-alpha-D-mannose = an alpha-D-Man-(1->3)-beta-D-Man-(1->4)-beta-D-GlcNAc-(1->4)-alpha-D-GlcNAc-diphospho-di-trans,poly-cis-dolichol + GDP + H(+) [RHEA:29515]
  an alpha-D-Man-(1->3)-beta-D-Man-(1->4)-beta-D-GlcNAc-(1->4)-alpha-D-GlcNAc-diphospho-di-trans,poly-cis-dolichol + GDP-alpha-D-mannose = an alpha-D-Man-(1->3)-[alpha-D-Man-(1->6)]-beta-D-Man-(1->4)-beta-D-GlcNAc-(1->4)-alpha-D-GlcNAc-diphospho-di-trans,poly-cis-dolichol + GDP + H(+) [RHEA:29519]
Member: GDP-Man:Man3GlcNAc2-PP-dolichol alpha-1,2-mannosyltransferase (EC 2.4.1.131). Genes: BDV34DRAFT_189342 (A0A5N6DVC2)
  an alpha-D-Man-(1->3)-[alpha-D-Man-(1->6)]-beta-D-Man-(1->4)-beta-D-GlcNAc-(1->4)-alpha-D-GlcNAc-diphospho-di-trans,poly-cis-dolichol + 2 GDP-alpha-D-mannose = an alpha-D-Man-(1->2)-alpha-D-Man-(1->2)-alpha-D-Man-(1->3)-[alpha-D-Man-(1->6)]-beta-D-Man-(1->4)-beta-D-GlcNAc-(1->4)-alpha-D-GlcNAc-diphospho-di-trans,poly-cis-dolichol + 2 GDP + 2 H(+) [RHEA:29523]
Member: dolichyl-P-Man:Man5GlcNAc2-PP-dolichol alpha-1,3-mannosyltransferase (EC 2.4.1.258). Genes: BDV34DRAFT_26669 (A0A5N6D3S6)
  an alpha-D-Man-(1->2)-alpha-D-Man-(1->2)-alpha-D-Man-(1->3)-[alpha-D-Man-(1->6)]-beta-D-Man-(1->4)-beta-D-GlcNAc-(1->4)-alpha-D-GlcNAc-diphospho-di-trans,poly-cis-dolichol + a di-trans,poly-cis-dolichyl beta-D-mannosyl phosphate = an alpha-D-Man-(1->2)-alpha-D-Man-(1->2)-alpha-D-Man-(1->3)-[alpha-D-Man-(1->3)-alpha-D-Man-(1->6)]-beta-D-Man-(1->4)-beta-D-GlcNAc-(1->4)-alpha-D-GlcNAc-diphospho-di-trans,poly-cis-dolichol + a di-trans,poly-cis-dolichyl phosphate + H(+) [RHEA:29527]
Member: dolichyl-P-Man:Man7GlcNAc2-PP-dolichol alpha-1,6-mannosyltransferase (EC 2.4.1.260). Genes: BDV34DRAFT_233463 (A0A5N6DST6)
  an alpha-D-Man-(1->2)-alpha-D-Man-(1->2)-alpha-D-Man-(1->3)-[alpha-D-Man-(1->2)-alpha-D-Man-(1->3)-alpha-D-Man-(1->6)]-beta-D-Man-(1->4)-beta-D-GlcNAc-(1->4)-alpha-D-GlcNAc-diphospho-di-trans,poly-cis-dolichol + a di-trans,poly-cis-dolichyl beta-D-mannosyl phosphate = an alpha-D-Man-(1->2)-alpha-D-Man-(1->2)-alpha-D-Man-(1->3)-[alpha-D-Man-(1->2)-alpha-D-Man-(1->3)-[alpha-D-Man-(1->6)]-alpha-D-Man-(1->6)]-beta-D-Man-(1->4)-beta-D-GlcNAc-(1->4)-alpha-D-GlcNAc-diphospho-di-trans,poly-cis-dolichol + a di-trans,poly-cis-dolichyl phosphate + H(+) [RHEA:29535]
Member: dolichyl-P-Glc:Glc2Man9GlcNAc2-PP-dolichol alpha-1,2-glucosyltransferase (EC 2.4.1.256). Genes: BDV34DRAFT_199873 (A0A5N6DD82)
  an alpha-D-Glc-(1->3)-alpha-D-Glc-(1->3)-alpha-D-Man-(1->2)-alpha-D-Man-(1->2)-alpha-D-Man-(1->3)-[alpha-D-Man-(1->2)-alpha-D-Man-(1->3)-[alpha-D-Man-(1->2)-alpha-D-Man-(1->6)]-alpha-D-Man-(1->6)]-beta-D-Man-(1->4)-beta-D-GlcNAc-(1->4)-alpha-D-GlcNAc-diphospho-di-trans,poly-cis-dolichol + a di-trans,poly-cis-dolichyl beta-D-glucosyl phosphate = a alpha-D-Glc-(1->2)-alpha-D-Glc-(1->3)-alpha-D-Glc-(1->3)-alpha-D-Man-(1->2)-alpha-D-Man-(1->2)-alpha-D-Man-(1->3)-[alpha-D-Man-(1->2)-alpha-D-Man-(1->3)-[alpha-D-Man-(1->2)-alpha-D-Man-(1->6)]-alpha-D-Man-(1->6)]-beta-D-Man-(1->4)-beta-D-GlcNAc-(1->4)-alpha-D-GlcNAc-diphospho-di-trans,poly-cis-dolichol + a di-trans,poly-cis-dolichyl phosphate + H(+) [RHEA:29543]
Member: dolichyl-P-Glc:Glc1Man9GlcNAc2-PP-dolichol alpha-1,3-glucosyltransferase (EC 2.4.1.265). Genes: BDV34DRAFT_190091 (A0A5N6DUD4)
  an alpha-D-Glc-(1->3)-alpha-D-Man-(1->2)-alpha-D-Man-(1->2)-alpha-D-Man-(1->3)-[alpha-D-Man-(1->2)-alpha-D-Man-(1->3)-[alpha-D-Man-(1->2)-alpha-D-Man-(1->6)]-alpha-D-Man-(1->6)]-beta-D-Man-(1->4)-beta-D-GlcNAc-(1->4)-alpha-D-GlcNAc-diphospho-di-trans,poly-cis-dolichol + a di-trans,poly-cis-dolichyl beta-D-glucosyl phosphate = an alpha-D-Glc-(1->3)-alpha-D-Glc-(1->3)-alpha-D-Man-(1->2)-alpha-D-Man-(1->2)-alpha-D-Man-(1->3)-[alpha-D-Man-(1->2)-alpha-D-Man-(1->3)-[alpha-D-Man-(1->2)-alpha-D-Man-(1->6)]-alpha-D-Man-(1->6)]-beta-D-Man-(1->4)-beta-D-GlcNAc-(1->4)-alpha-D-GlcNAc-diphospho-di-trans,poly-cis-dolichol + a di-trans,poly-cis-dolichyl phosphate + H(+) [RHEA:31307]
Member: ditrans,polycis-polyprenyl diphosphate synthase [(2E,6E)-farnesyl diphosphate specific] (EC 2.5.1.87). Genes: BDV34DRAFT_195480 (A0A5N6DKP2)
  n isopentenyl diphosphate + (2E,6E)-farnesyl diphosphate = a di-trans,poly-cis-polyprenyl diphosphate + n diphosphate [RHEA:53008]
Member: dolichyl-phosphate-mannose--protein mannosyltransferase (EC 2.4.1.109). Genes: BDV34DRAFT_192220 (A0A5N6DQM7), BDV34DRAFT_49134 (A0A5N6DTK1)
  a di-trans,poly-cis-dolichyl beta-D-mannosyl phosphate + L-threonyl-[protein] = 3-O-(alpha-D-mannosyl)-L-threonyl-[protein] + a di-trans,poly-cis-dolichyl phosphate + H(+) [RHEA:53396]
  a di-trans,poly-cis-dolichyl beta-D-mannosyl phosphate + L-seryl-[protein] = 3-O-(alpha-D-mannosyl)-L-seryl-[protein] + a di-trans,poly-cis-dolichyl phosphate + H(+) [RHEA:17377]
Member: mannosyl-oligosaccharide 1,2-alpha-mannosidase (EC 3.2.1.113). Genes: BDV34DRAFT_206908 (A0A5N6D296), BDV34DRAFT_197705 (A0A5N6DGS3)
  N(4)-(alpha-D-Man-(1->2)-alpha-D-Man-(1->2)-alpha-D-Man-(1->3)-[alpha-D-Man-(1->2)-alpha-D-Man-(1->3)-[alpha-D-Man-(1->2)-alpha-D-Man-(1->6)]-alpha-D-Man-(1->6)]-beta-D-Man-(1->4)-beta-D-GlcNAc-(1->4)-beta-D-GlcNAc)-L-asparaginyl-[protein] (N-glucan mannose isomer 9A1,2,3B1,2,3) + 4 H2O = N(4)-(alpha-D-Man-(1->3)-[alpha-D-Man-(1->3)-[alpha-D-Man-(1->6)]-alpha-D-Man-(1->6)]-beta-D-Man-(1->4)-beta-D-GlcNAc-(1->4)-beta-D-GlcNAc)-L-asparaginyl-[protein] (N-glucan mannose isomer 5A1,2) + 4 beta-D-mannose [RHEA:56008]
  N(4)-(alpha-D-Man-(1->2)-alpha-D-Man-(1->2)-alpha-D-Man-(1->3)-[alpha-D-Man-(1->3)-[alpha-D-Man-(1->2)-alpha-D-Man-(1->6)]-alpha-D-Man-(1->6)]-beta-D-Man-(1->4)-beta-D-GlcNAc-(1->4)-beta-D-GlcNAc)-L-asparaginyl-[protein] (N-glucan mannose isomer 8A1,2,3B1,3) + 3 H2O = N(4)-(alpha-D-Man-(1->3)-[alpha-D-Man-(1->3)-[alpha-D-Man-(1->6)]-alpha-D-Man-(1->6)]-beta-D-Man-(1->4)-beta-D-GlcNAc-(1->4)-beta-D-GlcNAc)-L-asparaginyl-[protein] (N-glucan mannose isomer 5A1,2) + 3 beta-D-mannose [RHEA:56028]
Member: polyprenal reductase (EC 1.3.1.94). Genes: BDV34DRAFT_209271 (A0A5N6E2I0)
  a di-trans,poly-cis-dolichal + NADP(+) = a di-trans,poly-cis-polyprenal + NADPH + H(+) [RHEA:80727]
Other members. Genes: BDV34DRAFT_232710 (A0A5N6D4E6), BDV34DRAFT_204185 (A0A5N6D6X4), BDV34DRAFT_204705 (A0A5N6D877), BDV34DRAFT_202589 (A0A5N6D8M7), BDV34DRAFT_165992 (A0A5N6D955), BDV34DRAFT_198647 (A0A5N6DER0), BDV34DRAFT_199291 (A0A5N6DGJ4), BDV34DRAFT_114713 (A0A5N6DHW1), BDV34DRAFT_71515 (A0A5N6DQ65), BDV34DRAFT_219878 (A0A5N6E174), BDV34DRAFT_88842 (A0A5N6E3G0), BDV34DRAFT_218779 (A0A5N6E6B7)

Pathway: protein glycosylation (protein modification) in Aspergillus parasiticus.
